Phenylalanine metabolism - Planktothrix pseudagardhii
KEGG pathway ppsu00360
Organism: Planktothrix pseudagardhii (Prokaryotes > Bacteria > Cyanobacteriota > Planktothrix)
Projected from a reference pathway through KEGG orthologs, so not all of it need apply to this organism.
Class: Metabolism > Amino acid metabolism

## Reactions
* Phenylpyruvate <=> L-Phenylalanine. L-Phenylalanine + 2-Oxoglutarate <=> Phenylpyruvate + L-Glutamate (R00694, EC 2.6.1.1, 2.6.1.9). Catalysed by aspartate aminotransferase: aspC (NO713_01390); histidinol-phosphate aminotransferase: hisC (NO713_00332).
* Phenylpyruvate => 2-Hydroxyphenylacetate. Phenylpyruvate + Oxygen <=> 2-Hydroxyphenylacetate + CO2 (R01372, EC 1.13.11.27). Catalysed by 4-hydroxyphenylpyruvate dioxygenase: lly (NO713_00492), NO713_05191.
* 2-Phenylacetamide => Phenylacetic acid. 2-Phenylacetamide + H2O <=> Phenylacetic acid + Ammonia (R02540, EC 3.5.1.4). Catalysed by amidase: NO713_02265.
